RNA polymerase - Pseudomonas citronellolis
KEGG pathway pcq03020
Organism: Pseudomonas citronellolis (Prokaryotes > Bacteria > other Gammaproteobacteria > Pseudomonas)
Derived from the reference map by orthology, which does not show that the pathway is active here.
Class: Genetic Information Processing > Transcription

Genes
  rpoB (PcP3B5_07500): DNA-directed RNA polymerase subunit beta [K03043; EC 2.7.7.6]
  rpoC (PcP3B5_07510): DNA-directed RNA polymerase subunit beta' [K03046; EC 2.7.7.6]
  rpoA (PcP3B5_07830): DNA-directed RNA polymerase subunit alpha [K03040; EC 2.7.7.6]
  rpoZ (PcP3B5_60660): DNA-directed RNA polymerase subunit omega [K03060; EC 2.7.7.6]
